A KEGG organism pathway
Organism: Hydrogenophaga crassostreae (Prokaryotes > Bacteria > Betaproteobacteria > Hydrogenophaga)
Derived from the reference map by orthology, which does not show that the pathway is active here.
Only part of this genome's gene assignments is listed here.

## Reaction sequence 1
1. Acetyl-CoA <=> Acetyl phosphate. Acetyl-CoA + Orthophosphate <=> CoA + Acetyl phosphate (R00230, EC 2.3.1.8). Catalysed by phosphate acetyltransferase: LPB072_21835.
2. Acetyl phosphate <=> Acetate. ATP + Acetate <=> ADP + Acetyl phosphate (R00315, EC 2.7.2.1). Catalysed by acetate kinase: LPB072_21840.

## Further reactions
* L-Glutamate => 2-Oxoglutarate. L-Glutamate + NAD+ + H2O <=> 2-Oxoglutarate + Ammonia + NADH + H+ (R00243, EC 1.4.1.2). Catalysed by glutamate dehydrogenase: LPB072_17035.
* Taurine => 5-L-Glutamyl-taurine. (5-L-Glutamyl)-peptide + Taurine <=> Peptide + 5-L-Glutamyl-taurine (R01687, EC 2.3.2.2). Catalysed by gamma-glutamyltranspeptidase / glutathione hydrolase: LPB072_15955.

Name of this pathway: Taurine and hypotaurine metabolism - Hydrogenophaga crassostreae
KEGG pathway hyl00430
Class: Metabolism > Metabolism of other amino acids

## Modules complete in this genome
* Phosphate acetyltransferase-acetate kinase pathway, acetyl-CoA => acetate (M00579)
